Organism: Petunia axillaris
Source: MapMan bin assignment (PLAZA 5.0)

Genes assigned to this bin (2):
- Peaxi162Scf00165g00062
- Peaxi162Scf00467g00812

MapMan bin: Redox homeostasis > tocopherol biosynthesis > MPBQ-methyltransferase (VTE3)
Identifier: 10.6.4
Parent bin: Redox homeostasis > tocopherol biosynthesis
